Sopen05g011300 targets
Solanum pennellii, PlantRegMap

Method: promoter scan with the factor's binding motif, no further support

Genes with the motif in their promoter (1506):
Sopen00g001030, Sopen00g001660, Sopen00g001680, Sopen00g001690, Sopen00g001760, Sopen00g001770, Sopen00g001800, Sopen00g002260, Sopen00g002270, Sopen00g002300, Sopen00g002670, Sopen00g003000, Sopen00g004640, Sopen00g005920, Sopen00g005940, Sopen00g006460, Sopen00g006750, Sopen00g006870, Sopen00g007720, Sopen00g008050, Sopen00g008100, Sopen00g008630, Sopen00g008750, Sopen00g009970, Sopen00g010520,
Sopen00g010890, Sopen00g012410, Sopen00g012630, Sopen00g012820, Sopen00g013130, Sopen00g013140, Sopen00g014020, Sopen00g014130, Sopen01g001220, Sopen01g001260, Sopen01g001330, Sopen01g001650, Sopen01g001660, Sopen01g002370, Sopen01g002400, Sopen01g002440, Sopen01g002780, Sopen01g002820, Sopen01g003530, Sopen01g004070, Sopen01g004170, Sopen01g004350, Sopen01g004980, Sopen01g005180, Sopen01g005620,
Sopen01g005630, Sopen01g005640, Sopen01g005900, Sopen01g006040, Sopen01g006330, Sopen01g006810, Sopen01g007010, Sopen01g007340, Sopen01g008140, Sopen01g008390, Sopen01g008460, Sopen01g008900, Sopen01g009060, Sopen01g009080, Sopen01g009100, Sopen01g009500, Sopen01g009510, Sopen01g009530, Sopen01g010410, Sopen01g010660, Sopen01g011290, Sopen01g011790, Sopen01g011820, Sopen01g011910, Sopen01g012100,
Sopen01g012550, Sopen01g014150, Sopen01g014210, Sopen01g014220, Sopen01g014290, Sopen01g015060, Sopen01g016650, Sopen01g017740, Sopen01g017870, Sopen01g018390, Sopen01g019020, Sopen01g019290, Sopen01g019490, Sopen01g019520, Sopen01g020220, Sopen01g020430, Sopen01g020710, Sopen01g021050, Sopen01g021750, Sopen01g021990, Sopen01g022180, Sopen01g022260, Sopen01g022500, Sopen01g022900, Sopen01g023610,
Sopen01g025250, Sopen01g025280, Sopen01g025650, Sopen01g025780, Sopen01g026090, Sopen01g027010, Sopen01g027140, Sopen01g027500, Sopen01g027830, Sopen01g027850, Sopen01g028660, Sopen01g029010, Sopen01g029340, Sopen01g029560, Sopen01g029810, Sopen01g029820, Sopen01g029880, Sopen01g029910, Sopen01g029920, Sopen01g029970, Sopen01g029990, Sopen01g030320, Sopen01g030350, Sopen01g030400, Sopen01g030570,
Sopen01g030690, Sopen01g030740, Sopen01g031320, Sopen01g031580, Sopen01g032070, Sopen01g032120, Sopen01g032370, Sopen01g032480, Sopen01g032990, Sopen01g033590, Sopen01g034710, Sopen01g034830, Sopen01g035170, Sopen01g035260, Sopen01g035460, Sopen01g035650, Sopen01g035860, Sopen01g036010, Sopen01g036290, Sopen01g036720, Sopen01g036740, Sopen01g036840, Sopen01g037870, Sopen01g038020, Sopen01g038170,
Sopen01g038450, Sopen01g038580, Sopen01g038600, Sopen01g038790, Sopen01g038920, Sopen01g038990, Sopen01g039190, Sopen01g039210, Sopen01g039270, Sopen01g039510, Sopen01g039620, Sopen01g039630, Sopen01g039820, Sopen01g040300, Sopen01g040430, Sopen01g040720, Sopen01g040740, Sopen01g040940, Sopen01g040990, Sopen01g041440, Sopen01g041630, Sopen01g041640, Sopen01g041770, Sopen01g041820, Sopen01g041890,
Sopen01g042260, Sopen01g042440, Sopen01g042500, Sopen01g042640, Sopen01g043240, Sopen01g043280, Sopen01g043550, Sopen01g043570, Sopen01g043900, Sopen01g044660, Sopen01g044670, Sopen01g044800, Sopen01g044900, Sopen01g045440, Sopen01g045610, Sopen01g045620, Sopen01g045630, Sopen01g045660, Sopen01g045810, Sopen01g046240, Sopen01g046270, Sopen01g046610, Sopen01g047620, Sopen01g047840, Sopen01g047890,
Sopen01g047940, Sopen01g048460, Sopen01g048550, Sopen01g048690, Sopen01g049000, Sopen01g049040, Sopen01g049050, Sopen01g049650, Sopen01g050320, Sopen01g050530, Sopen01g050860, Sopen01g051260, Sopen01g051270, Sopen01g051920, Sopen01g051990, Sopen01g052480, Sopen01g052530, Sopen01g052610, Sopen01g052680, Sopen01g053010, Sopen01g053630, Sopen01g053720, Sopen01g053730, Sopen01g053740, Sopen01g054020,
Sopen01g054130, Sopen01g054400, Sopen02g001320, Sopen02g001870, Sopen02g002030, Sopen02g002360, Sopen02g003920, Sopen02g003930, Sopen02g004130, Sopen02g004590, Sopen02g005680, Sopen02g005720, Sopen02g005790, Sopen02g006420, Sopen02g007130, Sopen02g007450, Sopen02g007780, Sopen02g007800, Sopen02g007820, Sopen02g007880, Sopen02g008330, Sopen02g009430, Sopen02g009550, Sopen02g010290, Sopen02g010370,
Sopen02g010630, Sopen02g010950, Sopen02g011260, Sopen02g011780, Sopen02g011800, Sopen02g012450, Sopen02g013100, Sopen02g014330, Sopen02g014640, Sopen02g014690, Sopen02g015050, Sopen02g015110, Sopen02g016120, Sopen02g016310, Sopen02g016440, Sopen02g016460, Sopen02g016780, Sopen02g017060, Sopen02g017290, Sopen02g017330, Sopen02g017510, Sopen02g017690, Sopen02g017740, Sopen02g018920, Sopen02g020270,
Sopen02g020570, Sopen02g020670, Sopen02g020870, Sopen02g021910, Sopen02g022030, Sopen02g022110, Sopen02g022620, Sopen02g022770, Sopen02g023080, Sopen02g023620, Sopen02g024220, Sopen02g024310, Sopen02g024340, Sopen02g024640, Sopen02g024950, Sopen02g025090, Sopen02g025530, Sopen02g025650, Sopen02g026090, Sopen02g026290, Sopen02g026320, Sopen02g026830, Sopen02g027120, Sopen02g027850, Sopen02g028290,
Sopen02g028610, Sopen02g028730, Sopen02g028920, Sopen02g029150, Sopen02g029270, Sopen02g029330, Sopen02g029360, Sopen02g029490, Sopen02g029500, Sopen02g030540, Sopen02g030620, Sopen02g030630, Sopen02g030980, Sopen02g031080, Sopen02g031110, Sopen02g031650, Sopen02g031880, Sopen02g032110, Sopen02g032220, Sopen02g032540, Sopen02g033110, Sopen02g033290, Sopen02g033300, Sopen02g033310, Sopen02g033790,
Sopen02g034830, Sopen02g035200, Sopen02g035370, Sopen02g035430, Sopen02g035510, Sopen02g035590, Sopen02g035760, Sopen02g035830, Sopen02g035850, Sopen02g036400, Sopen02g036920, Sopen02g037240, Sopen02g037380, Sopen02g037870, Sopen02g038340, Sopen02g038450, Sopen02g039000, Sopen02g039190, Sopen02g039240, Sopen03g001050, Sopen03g001430, Sopen03g001510, Sopen03g001520, Sopen03g001760, Sopen03g001890,
Sopen03g001980, Sopen03g002640, Sopen03g002750, Sopen03g002920, Sopen03g003050, Sopen03g003270, Sopen03g003280, Sopen03g003710, Sopen03g004480, Sopen03g004750, Sopen03g004900, Sopen03g005010, Sopen03g005230, Sopen03g005520, Sopen03g005760, Sopen03g006010, Sopen03g006250, Sopen03g007350, Sopen03g007390, Sopen03g007660, Sopen03g008130, Sopen03g008650, Sopen03g008910, Sopen03g009480, Sopen03g009730,
Sopen03g010900, Sopen03g012260, Sopen03g012790, Sopen03g013430, Sopen03g014080, Sopen03g014090, Sopen03g015150, Sopen03g015300, Sopen03g015470, Sopen03g015480, Sopen03g015540, Sopen03g015610, Sopen03g016120, Sopen03g016510, Sopen03g017570, Sopen03g018470, Sopen03g018830, Sopen03g019140, Sopen03g019260, Sopen03g019690, Sopen03g020100, Sopen03g020300, Sopen03g020360, Sopen03g020990, Sopen03g021470,
Sopen03g022230, Sopen03g022630, Sopen03g022980, Sopen03g023420, Sopen03g024210, Sopen03g024510, Sopen03g024850, Sopen03g025080, Sopen03g025430, Sopen03g026060, Sopen03g026160, Sopen03g026240, Sopen03g026270, Sopen03g026350, Sopen03g026410, Sopen03g026490, Sopen03g027790, Sopen03g028360, Sopen03g028390, Sopen03g028760, Sopen03g029000, Sopen03g029190, Sopen03g029280, Sopen03g029350, Sopen03g029430,
Sopen03g029560, Sopen03g029940, Sopen03g030220, Sopen03g030580, Sopen03g030590, Sopen03g030610, Sopen03g030900, Sopen03g030980, Sopen03g030990, Sopen03g031230, Sopen03g032040, Sopen03g032110, Sopen03g032620, Sopen03g033380, Sopen03g033540, Sopen03g033770, Sopen03g033810, Sopen03g033940, Sopen03g033960, Sopen03g034090, Sopen03g034220, Sopen03g034270, Sopen03g034670, Sopen03g034910, Sopen03g035000,
Sopen03g035040, Sopen03g035120, Sopen03g035510, Sopen03g035660, Sopen03g035760, Sopen03g035980, Sopen03g036050, Sopen03g036190, Sopen03g036630, Sopen03g036780, Sopen03g036850, Sopen03g036910, Sopen03g037250, Sopen03g037450, Sopen03g037540, Sopen03g037730, Sopen03g037890, Sopen03g037900, Sopen03g038120, Sopen03g038200, Sopen03g038760, Sopen03g039200, Sopen03g039300, Sopen03g039880, Sopen03g040090,
Sopen03g040310, Sopen03g040500, Sopen03g041740, Sopen04g001260, Sopen04g001380, Sopen04g001810, Sopen04g001940, Sopen04g002010, Sopen04g002810, Sopen04g002870, Sopen04g003290, Sopen04g003330, Sopen04g003470, Sopen04g003880, Sopen04g004050, Sopen04g004110, Sopen04g004150, Sopen04g004230, Sopen04g004370, Sopen04g004400, Sopen04g004640, Sopen04g004670, Sopen04g004730, Sopen04g005470, Sopen04g005480,
Sopen04g005880, Sopen04g006180, Sopen04g006310, Sopen04g006520, Sopen04g007340, Sopen04g007380, Sopen04g009100, Sopen04g009370, Sopen04g009510, Sopen04g009790, Sopen04g009860, Sopen04g009950, Sopen04g010620, Sopen04g010710, Sopen04g010900, Sopen04g011760, Sopen04g011980, Sopen04g012240, Sopen04g012570, Sopen04g012680, Sopen04g012960, Sopen04g013680, Sopen04g013780, Sopen04g013900, Sopen04g014400,
Sopen04g014670, Sopen04g014890, Sopen04g015320, Sopen04g016090, Sopen04g016940, Sopen04g017340, Sopen04g017660, Sopen04g018030, Sopen04g018180, Sopen04g018210, Sopen04g019280, Sopen04g019540, Sopen04g020090, Sopen04g020210, Sopen04g020440, Sopen04g021290, Sopen04g021500, Sopen04g022010, Sopen04g022610, Sopen04g023390, Sopen04g023750, Sopen04g024140, Sopen04g024190, Sopen04g024410, Sopen04g024470,
Sopen04g024510, Sopen04g024660, Sopen04g025120, Sopen04g025130, Sopen04g025670, Sopen04g025790, Sopen04g026080, Sopen04g026200, Sopen04g026230, Sopen04g026900, Sopen04g027090, Sopen04g027560, Sopen04g027750, Sopen04g027940, Sopen04g027970, Sopen04g028170, Sopen04g028180, Sopen04g028830, Sopen04g028840, Sopen04g029140, Sopen04g029150, Sopen04g030400, Sopen04g030590, Sopen04g030730, Sopen04g031100,
Sopen04g031200, Sopen04g031270, Sopen04g031430, Sopen04g031480, Sopen04g031740, Sopen04g032010, Sopen04g032570, Sopen04g032730, Sopen04g033300, Sopen04g033760, Sopen04g033950, Sopen04g034500, Sopen04g034540, Sopen04g034650, Sopen04g034700, Sopen04g035060, Sopen04g035250, Sopen04g035340, Sopen04g035460, Sopen04g035690, Sopen04g035910, Sopen04g035980, Sopen04g036070, Sopen04g036100, Sopen04g036220,
Sopen04g036230, Sopen04g036240, Sopen04g036410, Sopen04g036460, Sopen05g001280, Sopen05g001300, Sopen05g001490, Sopen05g001510, Sopen05g001790, Sopen05g001850, Sopen05g001930, Sopen05g001970, Sopen05g002160, Sopen05g002220, Sopen05g002260, Sopen05g002960, Sopen05g003620, Sopen05g003720, Sopen05g003770, Sopen05g003960, Sopen05g004270, Sopen05g004460, Sopen05g004500, Sopen05g004850, Sopen05g004910,
Sopen05g005050, Sopen05g005100, Sopen05g005190, Sopen05g005480, Sopen05g005790, Sopen05g006110, Sopen05g006480, Sopen05g006520, Sopen05g006640, Sopen05g006810, Sopen05g007010, Sopen05g007140, Sopen05g007250, Sopen05g007440, Sopen05g007620, Sopen05g007720, Sopen05g007740, Sopen05g008620, Sopen05g008960, Sopen05g009420, Sopen05g009720, Sopen05g009780, Sopen05g010020, Sopen05g010460, Sopen05g011080,
Sopen05g013530, Sopen05g014290, Sopen05g014510, Sopen05g014740, Sopen05g014950, Sopen05g016250, Sopen05g016520, Sopen05g016800, Sopen05g016910, Sopen05g017560, Sopen05g017600, Sopen05g017720, Sopen05g017900, Sopen05g018290, Sopen05g018910, Sopen05g020570, Sopen05g020590, Sopen05g020670, Sopen05g020870, Sopen05g021260, Sopen05g021520, Sopen05g022190, Sopen05g022850, Sopen05g023000, Sopen05g023160,
Sopen05g023640, Sopen05g023700, Sopen05g023820, Sopen05g024130, Sopen05g025720, Sopen05g025750, Sopen05g026230, Sopen05g026260, Sopen05g026270, Sopen05g026700, Sopen05g026730, Sopen05g027400, Sopen05g027500, Sopen05g027780, Sopen05g027790, Sopen05g028200, Sopen05g028500, Sopen05g028600, Sopen05g028660, Sopen05g028860, Sopen05g029100, Sopen05g029130, Sopen05g029610, Sopen05g030010, Sopen05g030770,
Sopen05g030860, Sopen05g031280, Sopen05g031480, Sopen05g031940, Sopen05g032060, Sopen05g032450, Sopen05g032570, Sopen05g032580, Sopen05g032820, Sopen05g032880, Sopen05g033270, Sopen05g033280, Sopen05g033550, Sopen05g033640, Sopen05g033930, Sopen05g034080, Sopen05g034090, Sopen05g034170, Sopen05g034200, Sopen05g034260, Sopen05g034400, Sopen05g034480, Sopen05g034650, Sopen05g034660, Sopen05g034800,
Sopen05g034920, Sopen06g001280, Sopen06g001410, Sopen06g001530, Sopen06g001890, Sopen06g002120, Sopen06g002610, Sopen06g002640, Sopen06g002740, Sopen06g002820, Sopen06g002840, Sopen06g003090, Sopen06g003540, Sopen06g003890, Sopen06g004280, Sopen06g004560, Sopen06g004640, Sopen06g007760, Sopen06g008320, Sopen06g009440, Sopen06g010090, Sopen06g010230, Sopen06g010250, Sopen06g011080, Sopen06g011330,
Sopen06g011400, Sopen06g011490, Sopen06g011500, Sopen06g011750, Sopen06g012200, Sopen06g012380, Sopen06g012390, Sopen06g012710, Sopen06g013180, Sopen06g013200, Sopen06g013740, Sopen06g013990, Sopen06g014400, Sopen06g014470, Sopen06g014500, Sopen06g014840, Sopen06g015280, Sopen06g015310, Sopen06g016270, Sopen06g016360, Sopen06g016730, Sopen06g016750, Sopen06g017500, Sopen06g017830, Sopen06g018400,
Sopen06g018680, Sopen06g018810, Sopen06g018900, Sopen06g019260, Sopen06g019280, Sopen06g019610, Sopen06g019870, Sopen06g019900, Sopen06g020220, Sopen06g020580, Sopen06g020730, Sopen06g021110, Sopen06g021290, Sopen06g021310, Sopen06g021560, Sopen06g022060, Sopen06g022120, Sopen06g022250, Sopen06g022370, Sopen06g022410, Sopen06g022420, Sopen06g023310, Sopen06g023390, Sopen06g023510, Sopen06g023520,
Sopen06g023830, Sopen06g024240, Sopen06g024280, Sopen06g024690, Sopen06g024930, Sopen06g025280, Sopen06g025720, Sopen06g026070, Sopen06g026160, Sopen06g026680, Sopen06g026710, Sopen06g026740, Sopen06g027270, Sopen06g027680, Sopen06g028050, Sopen06g028440, Sopen06g028520, Sopen06g028790, Sopen06g028880, Sopen06g028980, Sopen06g029240, Sopen06g030530, Sopen06g030580, Sopen06g030660, Sopen06g030710,
Sopen06g030740, Sopen06g030770, Sopen06g031060, Sopen06g031070, Sopen06g031130, Sopen06g031330, Sopen06g031430, Sopen06g031520, Sopen06g031530, Sopen06g032270, Sopen06g032320, Sopen06g032350, Sopen06g032440, Sopen06g033510, Sopen06g033570, Sopen06g033700, Sopen06g033800, Sopen06g033860, Sopen06g033940, Sopen06g035030, Sopen06g035060, Sopen06g036000, Sopen07g001370, Sopen07g001410, Sopen07g001970,
Sopen07g002040, Sopen07g002260, Sopen07g002560, Sopen07g002580, Sopen07g002670, Sopen07g002950, Sopen07g003010, Sopen07g003290, Sopen07g003340, Sopen07g003650, Sopen07g004490, Sopen07g005260, Sopen07g005410, Sopen07g005590, Sopen07g006500, Sopen07g007890, Sopen07g008080, Sopen07g008550, Sopen07g008610, Sopen07g008880, Sopen07g009360, Sopen07g009370, Sopen07g009430, Sopen07g009440, Sopen07g009570,
Sopen07g009820, Sopen07g011220, Sopen07g011490, Sopen07g011520, Sopen07g011680, Sopen07g012360, Sopen07g012950, Sopen07g013110, Sopen07g013120, Sopen07g013400, Sopen07g014720, Sopen07g014800, Sopen07g014930, Sopen07g015070, Sopen07g015210, Sopen07g016080, Sopen07g016370, Sopen07g016800, Sopen07g017170, Sopen07g017180, Sopen07g017510, Sopen07g017650, Sopen07g017910, Sopen07g018270, Sopen07g018870,
Sopen07g019170, Sopen07g019190, Sopen07g019840, Sopen07g020940, Sopen07g022380, Sopen07g022810, Sopen07g023180, Sopen07g023250, Sopen07g023330, Sopen07g023710, Sopen07g023750, Sopen07g024120, Sopen07g024410, Sopen07g024590, Sopen07g024990, Sopen07g025670, Sopen07g025680, Sopen07g025890, Sopen07g026040, Sopen07g026460, Sopen07g027060, Sopen07g027220, Sopen07g028180, Sopen07g028190, Sopen07g028240,
Sopen07g028250, Sopen07g029070, Sopen07g029090, Sopen07g029330, Sopen07g029510, Sopen07g029650, Sopen07g030140, Sopen07g031290, Sopen07g031340, Sopen07g031770, Sopen07g032040, Sopen07g032190, Sopen07g032290, Sopen07g032500, Sopen07g032520, Sopen07g032560, Sopen07g032580, Sopen07g032660, Sopen07g032800, Sopen07g033110, Sopen07g033150, Sopen07g033340, Sopen07g033470, Sopen07g034100, Sopen07g034190,
Sopen07g034250, Sopen07g034570, Sopen07g034670, Sopen07g034700, Sopen08g001200, Sopen08g001300, Sopen08g001810, Sopen08g002480, Sopen08g003300, Sopen08g003390, Sopen08g003660, Sopen08g003700, Sopen08g003900, Sopen08g003950, Sopen08g003980, Sopen08g004070, Sopen08g004140, Sopen08g004830, Sopen08g004910, Sopen08g005190, Sopen08g005220, Sopen08g005400, Sopen08g005750, Sopen08g005760, Sopen08g005780,
Sopen08g006220, Sopen08g006730, Sopen08g007400, Sopen08g008530, Sopen08g008730, Sopen08g008740, Sopen08g008940, Sopen08g009260, Sopen08g009340, Sopen08g009970, Sopen08g010070, Sopen08g010480, Sopen08g010550, Sopen08g010910, Sopen08g011390, Sopen08g011400, Sopen08g011530, Sopen08g011860, Sopen08g011890, Sopen08g011950, Sopen08g012110, Sopen08g012280, Sopen08g012950, Sopen08g013720, Sopen08g013810,
Sopen08g014220, Sopen08g014300, Sopen08g014490, Sopen08g014800, Sopen08g015220, Sopen08g015420, Sopen08g015840, Sopen08g016120, Sopen08g016400, Sopen08g016440, Sopen08g016840, Sopen08g017300, Sopen08g017560, Sopen08g017860, Sopen08g018130, Sopen08g018290, Sopen08g018370, Sopen08g018690, Sopen08g019770, Sopen08g019840, Sopen08g020300, Sopen08g020350, Sopen08g020510, Sopen08g020850, Sopen08g021380,
Sopen08g021630, Sopen08g022720, Sopen08g022750, Sopen08g023110, Sopen08g023120, Sopen08g023230, Sopen08g023260, Sopen08g023890, Sopen08g024110, Sopen08g024240, Sopen08g024440, Sopen08g024540, Sopen08g025040, Sopen08g025330, Sopen08g025510, Sopen08g025600, Sopen08g025760, Sopen08g026220, Sopen08g026370, Sopen08g026580, Sopen08g026590, Sopen08g026650, Sopen08g026940, Sopen08g027110, Sopen08g027330,
Sopen08g027580, Sopen08g027740, Sopen08g027760, Sopen08g027890, Sopen08g027930, Sopen08g028280, Sopen08g028390, Sopen08g028610, Sopen08g028620, Sopen08g028820, Sopen08g028990, Sopen08g029040, Sopen08g029060, Sopen08g029280, Sopen08g029780, Sopen08g030290, Sopen08g030330, Sopen08g030560, Sopen08g030810, Sopen08g030890, Sopen08g030960, Sopen08g031350, Sopen09g001050, Sopen09g001130, Sopen09g001160,
Sopen09g001470, Sopen09g001660, Sopen09g002230, Sopen09g002620, Sopen09g002810, Sopen09g002830, Sopen09g003080, Sopen09g003110, Sopen09g003420, Sopen09g003600, Sopen09g003660, Sopen09g003960, Sopen09g004230, Sopen09g005170, Sopen09g006100, Sopen09g006730, Sopen09g007130, Sopen09g007160, Sopen09g008470, Sopen09g008620, Sopen09g008920, Sopen09g009460, Sopen09g010040, Sopen09g010550, Sopen09g010830,
Sopen09g010880, Sopen09g011020, Sopen09g011240, Sopen09g011740, Sopen09g012030, Sopen09g012250, Sopen09g012350, Sopen09g012490, Sopen09g013130, Sopen09g014510, Sopen09g015080, Sopen09g016560, Sopen09g016690, Sopen09g016890, Sopen09g016990, Sopen09g018850, Sopen09g018930, Sopen09g019530, Sopen09g020290, Sopen09g021280, Sopen09g021300, Sopen09g021390, Sopen09g021450, Sopen09g022200, Sopen09g022290,
Sopen09g022520, Sopen09g023760, Sopen09g024090, Sopen09g024320, Sopen09g024640, Sopen09g024930, Sopen09g025050, Sopen09g025220, Sopen09g025550, Sopen09g025770, Sopen09g026390, Sopen09g026400, Sopen09g026570, Sopen09g026670, Sopen09g026930, Sopen09g027390, Sopen09g027510, Sopen09g027940, Sopen09g027970, Sopen09g028240, Sopen09g028410, Sopen09g028560, Sopen09g028680, Sopen09g029160, Sopen09g029630,
Sopen09g029750, Sopen09g030890, Sopen09g031070, Sopen09g031180, Sopen09g031230, Sopen09g031240, Sopen09g031400, Sopen09g031500, Sopen09g031520, Sopen09g031600, Sopen09g032290, Sopen09g032940, Sopen09g033190, Sopen09g033220, Sopen09g033880, Sopen09g033890, Sopen09g034460, Sopen09g034660, Sopen09g034830, Sopen09g035370, Sopen09g035520, Sopen09g036150, Sopen09g036220, Sopen09g036390, Sopen10g001040,
Sopen10g001150, Sopen10g001280, Sopen10g001340, Sopen10g002130, Sopen10g002450, Sopen10g002640, Sopen10g003020, Sopen10g003340, Sopen10g003360, Sopen10g003680, Sopen10g003810, Sopen10g003870, Sopen10g003930, Sopen10g004290, Sopen10g004580, Sopen10g004710, Sopen10g005440, Sopen10g005450, Sopen10g005630, Sopen10g006210, Sopen10g006620, Sopen10g006630, Sopen10g006640, Sopen10g008310, Sopen10g008440,
Sopen10g008540, Sopen10g008660, Sopen10g008950, Sopen10g009530, Sopen10g009870, Sopen10g009890, Sopen10g010190, Sopen10g010480, Sopen10g011200, Sopen10g011210, Sopen10g011660, Sopen10g012560, Sopen10g013040, Sopen10g013170, Sopen10g013450, Sopen10g014000, Sopen10g014180, Sopen10g014960, Sopen10g015270, Sopen10g015430, Sopen10g015480, Sopen10g015580, Sopen10g016100, Sopen10g016650, Sopen10g017340,
Sopen10g017670, Sopen10g018640, Sopen10g018830, Sopen10g018880, Sopen10g018990, Sopen10g019100, Sopen10g019500, Sopen10g019790, Sopen10g019900, Sopen10g020300, Sopen10g020890, Sopen10g020960, Sopen10g021210, Sopen10g022680, Sopen10g022700, Sopen10g022870, Sopen10g023240, Sopen10g023400, Sopen10g023540, Sopen10g024800, Sopen10g024820, Sopen10g025220, Sopen10g025240, Sopen10g025760, Sopen10g025950,
Sopen10g025990, Sopen10g026400, Sopen10g026870, Sopen10g027040, Sopen10g027470, Sopen10g027700, Sopen10g028570, Sopen10g028970, Sopen10g028980, Sopen10g029130, Sopen10g029310, Sopen10g029340, Sopen10g029520, Sopen10g029740, Sopen10g029970, Sopen10g030490, Sopen10g030640, Sopen10g030700, Sopen10g030860, Sopen10g031020, Sopen10g031120, Sopen10g031340, Sopen10g031350, Sopen10g031430, Sopen10g031470,
Sopen10g031520, Sopen10g031680, Sopen10g031780, Sopen10g032060, Sopen10g032130, Sopen10g032140, Sopen10g032590, Sopen10g033080, Sopen10g033090, Sopen10g033400, Sopen10g034380, Sopen10g034470, Sopen10g035170, Sopen10g035240, Sopen10g035480, Sopen10g035700, Sopen11g001070, Sopen11g001190, Sopen11g001690, Sopen11g001720, Sopen11g002620, Sopen11g002630, Sopen11g002700, Sopen11g002720, Sopen11g003200,
Sopen11g003280, Sopen11g003300, Sopen11g003350, Sopen11g003380, Sopen11g003460, Sopen11g003680, Sopen11g004620, Sopen11g005230, Sopen11g005370, Sopen11g005420, Sopen11g005580, Sopen11g005940, Sopen11g006270, Sopen11g006330, Sopen11g006340, Sopen11g007200, Sopen11g007300, Sopen11g007660, Sopen11g008000, Sopen11g008950, Sopen11g008960, Sopen11g009140, Sopen11g009300, Sopen11g010000, Sopen11g010010,
Sopen11g010080, Sopen11g010820, Sopen11g011240, Sopen11g011260, Sopen11g011300, Sopen11g011400, Sopen11g012240, Sopen11g012310, Sopen11g012350, Sopen11g012450, Sopen11g012690, Sopen11g012740, Sopen11g012770, Sopen11g013500, Sopen11g013520, Sopen11g014190, Sopen11g014320, Sopen11g014420, Sopen11g014510, Sopen11g014520, Sopen11g014810, Sopen11g015030, Sopen11g015040, Sopen11g016180, Sopen11g016220,
Sopen11g016320, Sopen11g016350, Sopen11g017180, Sopen11g017670, Sopen11g018120, Sopen11g018360, Sopen11g018490, Sopen11g018640, Sopen11g019480, Sopen11g019590, Sopen11g019740, Sopen11g020120, Sopen11g020710, Sopen11g020960, Sopen11g021270, Sopen11g021970, Sopen11g022040, Sopen11g022100, Sopen11g022110, Sopen11g022180, Sopen11g022410, Sopen11g023350, Sopen11g023670, Sopen11g023700, Sopen11g023750,
Sopen11g023910, Sopen11g023940, Sopen11g024210, Sopen11g024360, Sopen11g024830, Sopen11g025290, Sopen11g025780, Sopen11g025940, Sopen11g026320, Sopen11g026400, Sopen11g026790, Sopen11g027440, Sopen11g028520, Sopen11g028650, Sopen11g029220, Sopen11g029230, Sopen11g029400, Sopen11g029880, Sopen11g030250, Sopen11g030620, Sopen11g030810, Sopen11g030890, Sopen12g001370, Sopen12g001420, Sopen12g001430,
Sopen12g001890, Sopen12g002050, Sopen12g002130, Sopen12g003040, Sopen12g003080, Sopen12g004200, Sopen12g004440, Sopen12g004580, Sopen12g004950, Sopen12g005690, Sopen12g006710, Sopen12g006800, Sopen12g007220, Sopen12g007700, Sopen12g007740, Sopen12g007790, Sopen12g008060, Sopen12g008180, Sopen12g008500, Sopen12g008520, Sopen12g008640, Sopen12g008660, Sopen12g008710, Sopen12g009240, Sopen12g009480,
Sopen12g009840, Sopen12g010970, Sopen12g010980, Sopen12g011070, Sopen12g011120, Sopen12g011500, Sopen12g011780, Sopen12g012390, Sopen12g012630, Sopen12g013530, Sopen12g013570, Sopen12g013650, Sopen12g013970, Sopen12g014540, Sopen12g015280, Sopen12g016450, Sopen12g017040, Sopen12g017210, Sopen12g017760, Sopen12g018750, Sopen12g018860, Sopen12g018920, Sopen12g019180, Sopen12g019840, Sopen12g020200,
Sopen12g020670, Sopen12g020890, Sopen12g021090, Sopen12g021150, Sopen12g021450, Sopen12g021750, Sopen12g021770, Sopen12g021870, Sopen12g021940, Sopen12g022250, Sopen12g022330, Sopen12g022920, Sopen12g023010, Sopen12g023190, Sopen12g023790, Sopen12g024140, Sopen12g024300, Sopen12g024650, Sopen12g024970, Sopen12g025370, Sopen12g025930, Sopen12g026410, Sopen12g026450, Sopen12g026690, Sopen12g026880,
Sopen12g026960, Sopen12g027790, Sopen12g028020, Sopen12g028030, Sopen12g028790, Sopen12g029050, Sopen12g029270, Sopen12g029290, Sopen12g030100, Sopen12g030260, Sopen12g030350, Sopen12g030380, Sopen12g030460, Sopen12g030550, Sopen12g030820, Sopen12g031420, Sopen12g031620, Sopen12g031630, Sopen12g031690, Sopen12g031940, Sopen12g032120, Sopen12g032220, Sopen12g032630, Sopen12g032850, Sopen12g033370,
Sopen12g033460, Sopen12g033900, Sopen12g033930, Sopen12g034280, Sopen12g034540, Sopen12g034660
